Lysosome - Apaloderma vittatum (bar-tailed trogon)
KEGG pathway avit04142
Organism: Apaloderma vittatum (bar-tailed trogon) (Eukaryotes > Animals > Birds > other Telluraves)
The steps and any description are KEGG's general ones. This genome's genes are matched to them by orthology.
Only part of this genome's gene assignments is listed here.
Class: Cellular Processes > Transport and catabolism

Genes:
  PIKFYVE (104279407): 1-phosphatidylinositol-3-phosphate 5-kinase [K00921; EC 2.7.1.150]
  LIPA (104268052): lysosomal acid lipase/cholesteryl ester hydrolase [K01052; EC 3.1.1.13]
  104268186: lipase member K-like [K01052; EC 3.1.1.13]
  104278897: LOW QUALITY PROTEIN: lysosomal acid lipase/cholesteryl ester hydrolase-like [K01052; EC 3.1.1.13]
  PPT1 (104267880): palmitoyl-protein thioesterase 1 [K01074; EC 3.1.2.22]
  NAGPA (104273217): N-acetylglucosamine-1-phosphodiester alpha-N-acetylglucosaminidase [K01125; EC 3.1.4.45]
  GALNS (104273135): N-acetylgalactosamine-6-sulfatase [K01132; EC 3.1.6.4]
  IDS (104273037): iduronate 2-sulfatase [K01136; EC 3.1.6.13]
  GNS (104280318): N-acetylglucosamine-6-sulfatase [K01137; EC 3.1.6.14]
  DNASE2B (104281461): deoxyribonuclease II [K01158; EC 3.1.22.1]
  GLA (104279602): alpha-galactosidase A [K01189; EC 3.2.1.22]
  MANBA (104270763): beta-mannosidase [K01192; EC 3.2.1.25]
  104269839: hyaluronoglucosaminidase [K01197; EC 3.2.1.35]
  SPAM1 (104280988): hyaluronidase PH-20 [K01197; EC 3.2.1.35]
  HYAL4 (104280989): LOW QUALITY PROTEIN: hyaluronidase-4 [K01197; EC 3.2.1.35]
  104280990: hyaluronoglucosaminidase [K01197; EC 3.2.1.35]
  104281245: hyaluronoglucosaminidase [K01197; EC 3.2.1.35]
  GALC (104277260): galactocerebrosidase [K01202; EC 3.2.1.46]
  NAGA (104277587): alpha-N-acetylgalactosaminidase [K01204; EC 3.2.1.49]
  FUCA1 (104267168): tissue alpha-L-fucosidase [K01206; EC 3.2.1.51]
  FUCA2 (104277287): plasma alpha-L-fucosidase [K01206; EC 3.2.1.51]
  IDUA (104268048): alpha-L-iduronidase [K01217; EC 3.2.1.76]
  CTSC (104270832): dipeptidyl peptidase 1 [K01275; EC 3.4.14.1]
  104270211: cathepsin G [K01319; EC 3.4.21.20]
  CTSB (104270657): cathepsin B [K01363; EC 3.4.22.1]
  CTSL (104268659): cathepsin L [K01365; EC 3.4.22.15]
  CTSH (104276160): cathepsin H [K01366; EC 3.4.22.16]
  LGMN (104279791): legumain [K01369; EC 3.4.22.34]
  CTSD (104277919): cathepsin D [K01379; EC 3.4.23.5]
  104278738: cathepsin E [K01382; EC 3.4.23.34]
  CTSE (104280682): cathepsin E [K01382; EC 3.4.23.34]
  AGA (104268749): N4-(beta-N-acetylglucosaminyl)-L-asparaginase [K01444; EC 3.5.1.26]
  ATP6V1H (104267483): V-type H+-transporting ATPase subunit H [K02144]
  ATP6V1A (104280460): V-type H+-transporting ATPase subunit A [K02145; EC 7.1.2.2]
  104274940: V-type proton ATPase subunit d 2 [K02146]
  ATP6V1B2 (104267915): V-type proton ATPase subunit B, brain isoform [K02147]
  ATP6V1C1 (104271603): V-type H+-transporting ATPase subunit C [K02148]
  ATP6V1C2 (104279392): V-type H+-transporting ATPase subunit C [K02148]
  ATP6V1D (104278076): V-type H+-transporting ATPase subunit D [K02149]
  ATP6V1E1 (104268934): V-type H+-transporting ATPase subunit E [K02150]
  ATP6V1G3 (104272792): V-type H+-transporting ATPase subunit G [K02152]
  ATP6V1G1 (104280313): V-type H+-transporting ATPase subunit G [K02152]
  ATP6V0E1 (104274877): V-type H+-transporting ATPase subunit e [K02153]
  ATP6V0A2 (104268340): V-type proton ATPase 116 kDa subunit a isoform 2 [K02154]
  ATP6V0A1 (104275947): V-type proton ATPase 116 kDa subunit a isoform 1 isoform X1 [K02154]
  ATP6V0A4 (104279723): V-type proton ATPase 116 kDa subunit a isoform 4 [K02154]
  ATP6V0C (104269662): V-type H+-transporting ATPase 16kDa proteolipid subunit [K02155]
  ATP6V0B (104271001): V-type H+-transporting ATPase 21kDa proteolipid subunit [K03661]
  104275003: V-type H+-transporting ATPase S1 subunit [K03662]
  LAMTOR3 (104274698): ragulator complex protein LAMTOR3 [K04370]
  104274014: clathrin light chain A-like [K04644]
  104268410: clathrin light chain B [K04645]
  104267744: clathrin heavy chain 1-like isoform X1 [K04646]
  CLTC (104274470): clathrin heavy chain 1 isoform X1 [K04646]
  MCOLN2 (104268069): mucolipin 2 [K04993]
  MCOLN3 (104272996): mucolipin 3 [K04994]
  CLCN7 (104271253): LOW QUALITY PROTEIN: H(+)/Cl(-) exchange transporter 7 [K05016]
  TLR3 (104275181): toll-like receptor 3 [K05401]
  ABCA5 (104276637): ATP-binding cassette, subfamily A (ABC1), member 5 [K05648]
  104280881: ATP-binding cassette, subfamily B (MDR/TAP), member 9 [K05656]
  PLA2G15 (104273591): lysophospholipase III [K06129; EC 3.1.1.5]
  LAMP2 (104268271): lysosome-associated membrane glycoprotein 2 [K06528]
  LAMP1 (104277171): lysosome-associated membrane glycoprotein 1 [K06528]
  104280647: sialomucin core protein 24-like [K06546]
  104278506: lysosome-associated membrane glycoprotein 3-like [K06562]
  IGF2R (104274032): cation-independent mannose-6-phosphate receptor [K06564]
  MTOR (104271727): serine/threonine-protein kinase mTOR [K07203; EC 2.7.11.1]
  RPTOR (104270312): regulatory associated protein of mTOR [K07204]
  RAB7A (104276308): ras-related protein Rab-7a isoform X1 [K07897; EC 3.6.5.2]
  104267079: ADP-ribosylation factor-like protein 8 [K07955]
  ARL8B (104268815): ADP-ribosylation factor-like protein 8 [K07955]
  SLC2A6 (104271887): MFS transporter, SP family, solute carrier family 2 (facilitated glucose transporter), member 6 [K08144]
  GNPTAB (104270242): UDP-N-acetylglucosamine-lysosomal-enzyme [K08239; EC 2.7.8.17]
  MLST8 (104280566): target of rapamycin complex subunit LST8 [K08266]
  STX17 (104268259): syntaxin-17 [K08491]
  SNAP29 (104273446): synaptosomal-associated protein 29 [K08509]
  VAMP7 (104271875): vesicle-associated membrane protein 7 isoform X1 [K08515]
  CTSZ (104268545): cathepsin X [K08568; EC 3.4.18.1]
  MITF (104273398): microphthalmia-associated transcription factor isoform X1 [K09455]
  GNPTG (104281429): N-acetylglucosamine-1-phosphate transferase, gamma subunit [K10087]
  M6PR (104274760): LOW QUALITY PROTEIN: cation-dependent mannose-6-phosphate receptor [K10089]
  HGSNAT (104280464): heparan-alpha-glucosaminide N-acetyltransferase [K10532; EC 2.3.1.78]
  TELO2 (104280089): telomere length regulation protein [K11137]
  AP2A2 (104275014): AP-2 complex subunit alpha-2 [K11824]
  104278280: AP-2 complex subunit beta-1 [K11825]
  AP2M1 (104270560): AP-2 complex subunit mu-1 [K11826]
  SLC17A5 (104274083): MFS transporter, ACS family, solute carrier family 17 (sodium-dependent inorganic phosphate cotransporter), member 5 [K12301]
  ENTPD4 (104279974): ectonucleoside triphosphate diphosphohydrolase 4 [K12305; EC 3.6.1.6]
  MFSD8 (104271791): MFS transporter, DHA1 family, ceroid-lipofuscinosis neuronal protein 7 [K12307]
  GLB1 (104276807): beta-galactosidase [K12309; EC 3.2.1.23]
  CTBS (104267504): di-N-acetylchitobiase [K12310; EC 3.2.1.-]
  GAA (104275505): lysosomal alpha-glucosidase [K12316; EC 3.2.1.20]
  SLC11A2 (104275183): natural resistance-associated macrophage protein 1 [K12347]
  ASAH1 (104277269): acid ceramidase [K12348; EC 3.5.1.23]
  CLN6 (104280895): ceroid-lipofuscinosis neuronal protein 6 [K12359]
  CLN8 (104268862): ceroid-lipofuscinosis neuronal protein 8 [K12360]
  HEXA (104267667): beta-hexosaminidase subunit alpha [K12373; EC 3.2.1.52]
  HEXB (104268004): beta-hexosaminidase subunit beta [K12373; EC 3.2.1.52]
  PSAP (104279776): prosaposin [K12382]
  SCARB2 (104271119): lysosome membrane protein 2 [K12384]
  NPC1 (104278272): Niemann-Pick C1 protein [K12385]
  CTNS (104268393): cystinosin [K12386]
  LAPTM4A (104268917): lysosomal-associated transmembrane protein [K12387]
  LAPTM4B (104278750): lysosomal-associated transmembrane protein [K12387]
  LAPTM5 (104278878): lysosomal-associated transmembrane protein [K12387]
  CLN5 (104280338): ceroid-lipofuscinosis neuronal protein 5 [K12390]
  AP1G1 (104267987): AP-1 complex subunit gamma-1 [K12391]
  104280970: AP-1 complex subunit beta-1 [K12392]
  AP1M1 (104277873): AP-1 complex subunit mu [K12393]
  104269577: AP-1 complex subunit sigma 1/2 [K12394]
  AP1S3 (104271733): AP-1 complex subunit sigma-3 [K12395]
  AP3D1 (104271418): AP-3 complex subunit delta [K12396]
  AP3B1 (104271141): AP-3 complex subunit beta [K12397]
  104272725: AP-3 complex subunit beta [K12397]
  104271734: AP-3 complex subunit sigma [K12399]
  AP4E1 (104278083): AP-4 complex subunit epsilon-1 [K12400]
  AP4B1 (104269447): AP-4 complex subunit beta-1 [K12401]
  AP4S1 (104281063): AP-4 complex subunit sigma-1 [K12403]
  GGA2 (104277727): ADP-ribosylation factor-binding protein GGA [K12404]
  GGA1 (104279629): ADP-ribosylation factor-binding protein GGA [K12404]
  GGA3 (104280876): ADP-ribosylation factor-binding protein GGA [K12404]
  NPC2 (104280814): Niemann-Pick C2 protein [K13443]
  SUMF1 (104267090): formylglycine-generating enzyme [K13444; EC 1.8.3.7]
  TPCN2 (104270446): two pore calcium channel protein 2 [K14077]
  104277530: solute carrier family 36 (proton-coupled amino acid transporter) [K14209]
  104273256: lysosomal acid phosphatase [K14410; EC 3.1.3.2]
  SLC15A4 (104272466): solute carrier family 15 (peptide/histidine transporter), member 3/4 [K14638]
  SLC38A9 (104273018): solute carrier family 38 (sodium-coupled neutral amino acid transporter), member 9 [K14995]
  SLC29A3 (104268130): solute carrier family 29 (equilibrative nucleoside transporter), member 1/2/3 [K15014]
  SLC29A1 (104275405): solute carrier family 29 (equilibrative nucleoside transporter), member 1/2/3 [K15014]
  TFEB (104271641): LOW QUALITY PROTEIN: transcription factor EB [K15590]
  104277752: Ras-related GTP-binding protein A/B [K16185]
  104277805: Ras-related GTP-binding protein C/D [K16186]
  RRAGC (104279856): Ras-related GTP-binding protein C/D [K16186]
  BLOC1S2 (104269041): biogenesis of lysosome-related organelles complex 1 subunit 2 [K16750]
  TPCN1 (104276721): two pore calcium channel protein 1 [K16896]
  VPS26A (104274451): vacuolar protein sorting-associated protein 26A/B [K18466]
  VPS26B (104275819): vacuolar protein sorting-associated protein 26A/B [K18466]
  104267133: vacuolar protein sorting-associated protein 29 [K18467]
  VPS29 (104269329): vacuolar protein sorting-associated protein 29 [K18467]
  VPS35 (104274709): vacuolar protein sorting-associated protein 35 [K18468]
  AP5Z1 (104278801): AP-5 complex subunit zeta-1 [K19025]
  SPG11 (104277590): spatacsin [K19026]
  ZFYVE26 (104274753): zinc finger FYVE domain-containing protein 26 [K19027]
  LITAF (104266995): lipopolysaccharide-induced tumor necrosis factor-alpha factor [K19363]
  VPS13A (104271690): vacuolar protein sorting-associated protein 13A/C [K19525]
  OSBPL1A (104268342): oxysterol-binding protein-related protein 1/2 [K20174]
  OSBPL2 (104271680): oxysterol-binding protein-related protein 1/2 [K20174]
  VPS11 (104277141): vacuolar protein sorting-associated protein 11 [K20179]
  VPS18 (104276318): vacuolar protein sorting-associated protein 18 [K20181]
  VPS33A (104267787): vacuolar protein sorting-associated protein 33A [K20182]
  VPS39 (104277603): Vam6/Vps39-like protein vacuolar protein sorting-associated protein 39 [K20183]
  VPS41 (104277658): vacuolar protein sorting-associated protein 41 [K20184]
  104280223: biogenesis of lysosome-related organelles complex 1 subunit 5 [K20187]
  BLOC1S6 (104269301): biogenesis of lysosome-related organelles complex 1 subunit 6 [K20188]
  DTNBP1 (104269636): dysbindin [K20189]
  104273967: LOW QUALITY PROTEIN: DEP domain-containing mTOR-interacting protein-like [K20402]
  TTI1 (104276411): TELO2-interacting protein 1 [K20403]
  OSBPL3 (104273668): oxysterol-binding protein-related protein 3/6/7 [K20463]
  OSBPL6 (104274840): oxysterol-binding protein-related protein 3/6/7 [K20463]
  OSBPL5 (104273795): oxysterol-binding protein-related protein 5 [K20464]
  BORCS5 (104270862): BLOC-1 related complex subunit 5 [K20819]
  BORCS8 (104277456): BLOC-1 related complex subunit 8 [K20822]
  104280936: natural resistance-associated macrophage protein 2 [K21398]
  FIG4 (104277194): phosphatidylinositol 3,5-bisphosphate 5-phosphatase [K22913; EC 3.1.3.-]
  PLEKHM1 (104277062): pleckstrin homology domain-containing family M member 1 [K23282]
  OSTM1 (104268841): osteopetrosis-associated transmembrane protein 1 (chloride channel 7 beta subunit) [K23863]
  DMXL2 (104267511): rabconnectin-3a [K24155]
  DMXL1 (104267898): rabconnectin-3a [K24155]
  ROGDI (104276111): protein rogdi [K24628]
  WDR7 (104277731): rabconnectin-3b [K24738]
  TMEM175 (104267259): TMEM175 potassium channel family protein [K24915]
  104267514: nuclear receptor coactivator 7 [K25442]
  GPR155 (104279187): lysosomal cholesterol signaling protein [K28455]
